EMBL GEMs Chryseobacterium caeni DSM 17710: Glycine and Serine Metabolism
Organism: Chryseobacterium caeni DSM 17710
10 reactions and 11 genes.
The model file names no subsystems; reactions are grouped by the subsystem or pathway that their identifiers have in BiGG, VMH, KEGG or MetaCyc, so a group may be only a fragment of its pathway.

reaction | equation | compartment | EC | gene rule | PMID
D-serine dehydrogenase | NADP+ + D-Serine ⇌ 2-Aminomalonate semialdehyde + H+ + NADPH | cytosol | - | WP_027382916.1 | -
L-serine dehydrogenase | NADP+ + L-Serine ⇌ 2-Aminomalonate semialdehyde + H+ + NADPH | cytosol | 1.1.1.276 | WP_027382916.1 | -
Phosphoglycerate dehydrogenase | 3-Phospho-D-glycerate + NAD+ → 3-Phosphohydroxypyruvate + H+ + NADH | cytosol | 1.1.1.95 | WP_027383337.1 or WP_027383977.1 | -
Phosphoserine transaminase | 3-Phosphohydroxypyruvate + L-Glutamate → 2-Oxoglutarate + O-Phospho-L-serine | cytosol | 2.6.1.52 | WP_027382189.1 | -
Phosphoserine phosphatase (L-serine) | H2O + O-Phospho-L-serine → Phosphate + L-Serine | cytosol | 3.1.3.3 | WP_027384705.1 | -
Glycine hydroxymethyltransferase, reversible | L-Serine + 5,6,7,8-Tetrahydrofolate ⇌ Glycine + H2O + 5,10-Methylenetetrahydrofolate | cytosol | 2.1.2.1 | WP_027383245.1 | -
Glycine C-acetyltransferase | Acetyl-CoA + Glycine ⇌ L-2-Amino-3-oxobutanoate + CoA | cytosol | 2.3.1.37 | WP_027382735.1 or WP_027385092.1 | -
L-serine deaminase | L-Serine → Ammonium + Pyruvate | cytosol | 4.3.1.19 | WP_027382787.1 or WP_027384517.1 | -
Sarcosine oxidase | H2O + O2 + Sarcosine → Formaldehyde + Glycine + Hydrogen peroxide | cytosol | 1.5.3.1 | WP_027383331.1 | -
D-serine deaminase | D-Serine → Ammonium + Pyruvate | cytosol | 4.3.1.18 | WP_027384517.1 | -